O-Antigen nucleotide sugar biosynthesis - Microbacterium oryzae
KEGG pathway moj00541
Organism: Microbacterium oryzae (Prokaryotes > Bacteria > Actinomycetota > Microbacterium)
Genes are placed on KEGG's reference pathway by orthology. The organism may not use every step.
Class: Metabolism > Glycan biosynthesis and metabolism

dTDP-L-Rha biosynthesis, Glc-1P => dTDP-L-Rha (module M00793, complete in this genome)
1) D-Glucose 1-phosphate => dTDP-glucose. dTTP + D-Glucose 1-phosphate <=> Diphosphate + dTDP-glucose (R02328, EC 2.7.7.24). Catalysed by glucose-1-phosphate thymidylyltransferase: rfbA (D7D94_00300).
2) dTDP-glucose => dTDP-4-oxo-6-deoxy-D-glucose. dTDP-glucose <=> dTDP-4-oxo-6-deoxy-D-glucose + H2O (R06513, EC 4.2.1.46). Catalysed by dTDP-glucose 4,6-dehydratase: rfbB (D7D94_00295).
3) dTDP-4-oxo-6-deoxy-D-glucose <=> dTDP-4-dehydro-beta-L-rhamnose (R06514, EC 5.1.3.13). Catalysed by dTDP-4-dehydrorhamnose 3,5-epimerase/reductase: D7D94_00290.
4) dTDP-4-dehydro-beta-L-rhamnose => dTDP-L-rhamnose. dTDP-L-rhamnose + NADP+ <=> dTDP-4-dehydro-beta-L-rhamnose + NADPH + H+ (R02777, EC 1.1.1.133). Catalysed by dTDP-4-dehydrorhamnose 3,5-epimerase/reductase: D7D94_00290.

ADP-LDmanHep biosynthesis, sedoheptulose-7P => ADP-LDmanHep (module M00064, partly present)
1) Sedoheptulose 7-phosphate <=> D-glycero-beta-D-manno-Heptose 7-phosphate (R05645, EC 5.3.1.28). Catalysed by D-sedoheptulose 7-phosphate isomerase: D7D94_02845.
2) D-glycero-beta-D-manno-Heptose 7-phosphate => D-glycero-beta-D-manno-Heptose 1,7-bisphosphate. ATP + D-glycero-beta-D-manno-Heptose 7-phosphate <=> ADP + D-glycero-beta-D-manno-Heptose 1,7-bisphosphate (R05646, EC 2.7.1.167). Catalysed by D-beta-D-heptose 7-phosphate kinase / D-beta-D-heptose 1-phosphate adenosyltransferase: rfaE2 (D7D94_02820), rfaE2 (D7D94_02840).
3) D-glycero-beta-D-manno-Heptose 1,7-bisphosphate => D-glycero-beta-D-manno-Heptose 1-phosphate. D-glycero-beta-D-manno-Heptose 1,7-bisphosphate + H2O <=> D-glycero-beta-D-manno-Heptose 1-phosphate + Orthophosphate (R05647, EC 3.1.3.82). Catalysed by D-glycero-D-manno-heptose 1,7-bisphosphate phosphatase: D7D94_02865.
4) D-glycero-beta-D-manno-Heptose 1-phosphate => ADP-D-glycero-beta-D-manno-heptose. ATP + D-glycero-beta-D-manno-Heptose 1-phosphate <=> Diphosphate + ADP-D-glycero-beta-D-manno-heptose (R05644, EC 2.7.7.70). Catalysed by D-beta-D-heptose 7-phosphate kinase / D-beta-D-heptose 1-phosphate adenosyltransferase: rfaE2.
5) ADP-D-glycero-beta-D-manno-heptose => ADP-L-glycero-beta-D-manno-heptose. Reaction R05176. No gene is listed for this step.

GDP-DDmanHep biosynthesis, sedoheptulose-7P => GDP-DDmanHep (module M01028, partly present)
1) Sedoheptulose 7-phosphate <=> D-glycero-alpha-D-manno-Heptose 7-phosphate (R09769, EC 5.3.1.28). Catalysed by D-sedoheptulose 7-phosphate isomerase: D7D94_02845.
2) D-glycero-alpha-D-manno-Heptose 7-phosphate => D-glycero-alpha-D-manno-Heptose 1,7-bisphosphate. Reaction R09770. No gene is listed for this step.
3) D-glycero-alpha-D-manno-Heptose 1,7-bisphosphate => D-glycero-alpha-D-manno-Heptose 1-phosphate. D-glycero-alpha-D-manno-Heptose 1,7-bisphosphate + H2O <=> D-glycero-alpha-D-manno-Heptose 1-phosphate + Orthophosphate (R09771, EC 3.1.3.83). Catalysed by D-glycero-D-manno-heptose 1,7-bisphosphate phosphatase: D7D94_02865.
4) D-glycero-alpha-D-manno-Heptose 1-phosphate => GDP-D-glycero-alpha-D-manno-heptose. Reaction R09772. No gene is listed for this step.

Further reactions
* UDP-glucose => UDP-glucuronate. UDP-glucose + H2O + 2 NAD+ <=> UDP-glucuronate + 2 NADH + 2 H+ (R00286, EC 1.1.1.22). Catalysed by UDPglucose 6-dehydrogenase: D7D94_00265.
* N-Acetyl-D-mannosamine 6-phosphate <=> N-Acetylneuraminate 9-phosphate. N-Acetylneuraminate 9-phosphate + Orthophosphate <=> N-Acetyl-D-mannosamine 6-phosphate + Phosphoenolpyruvate + H2O (R04435, EC 2.5.1.56). Catalysed by N-acetylneuraminate synthase: D7D94_04785.
* N-Acetyl-D-mannosamine => N-Acetylneuraminate. N-Acetylneuraminate + Orthophosphate <=> N-Acetyl-D-mannosamine + Phosphoenolpyruvate + H2O (R01804, EC 2.5.1.56). Catalysed by N-acetylneuraminate synthase: D7D94_04785.
* D-Mannose 1-phosphate <=> GDP-mannose. GTP + D-Mannose 1-phosphate <=> Diphosphate + GDP-mannose (R00885, EC 2.7.7.13). Catalysed by mannose-1-phosphate guanylyltransferase: D7D94_00070, D7D94_14170.
* D-Glucose 1-phosphate <=> UDP-glucose. UTP + D-Glucose 1-phosphate <=> Diphosphate + UDP-glucose (R00289, EC 2.7.7.9). Catalysed by UTP--glucose-1-phosphate uridylyltransferase: galU (D7D94_13625).
* N-Acetyl-alpha-D-glucosamine 1-phosphate => UDP-N-acetyl-alpha-D-glucosamine. UTP + N-Acetyl-alpha-D-glucosamine 1-phosphate <=> Diphosphate + UDP-N-acetyl-alpha-D-glucosamine (R00416, EC 2.7.7.23). Catalysed by bifunctional UDP-N-acetylglucosamine pyrophosphorylase / glucosamine-1-phosphate N-acetyltransferase: glmU (D7D94_01020).

Modules complete in this genome
* dTDP-L-Rha biosynthesis, Glc-1P => dTDP-L-Rha (M00793)
